Organism: Piromyces finnis. Proteins placed by automatic annotation (unreviewed entries).

Sub-pathway: D-ribose 5-phosphate from beta-D-ribopyranose
Step 2 of 2: ribokinase (EC 2.7.1.15). Genes: BCR36DRAFT_587128 (A0A1Y1UXS8)
  D-ribose + ATP = D-ribose 5-phosphate + ADP + H(+) [RHEA:13697]

Pathway: D-ribose degradation (carbohydrate metabolism) in Piromyces finnis.
